EMBL GEMs Desulfococcus multivorans DSM 2059: Pentose phosphate pathway
Organism: Desulfococcus multivorans DSM 2059
7 reactions and 5 genes.
The model file names no subsystems; reactions are grouped by the subsystem or pathway that their identifiers have in BiGG, VMH, KEGG or MetaCyc, so a group may be only a fragment of its pathway.

reaction | equation | compartment | EC | gene rule | PMID
Ribose-5-phosphate isomerase | Alpha-D-Ribose 5-phosphate <=> D-Ribulose 5-phosphate | cytosol | 5.3.1.6 | WP_020875969.1 | -
Ribulose 5-phosphate 3-epimerase | D-Ribulose 5-phosphate <=> D-Xylulose 5-phosphate | cytosol | 5.1.3.1 | WP_020877526.1 | -
Transketolase | Alpha-D-Ribose 5-phosphate + D-Xylulose 5-phosphate <=> Glyceraldehyde 3-phosphate + Sedoheptulose 7-phosphate | cytosol | 2.2.1.1 | WP_020876980.1 | -
Transaldolase | Glyceraldehyde 3-phosphate + Sedoheptulose 7-phosphate <=> D-Erythrose 4-phosphate + D-Fructose 6-phosphate | cytosol | 2.2.1.2 | WP_020875122.1 | -
Sedoheptulose 1,7-bisphosphate D-glyceraldehyde-3-phosphate-lyase | Sedoheptulose 1,7-bisphosphate <=> Dihydroxyacetone phosphate + D-Erythrose 4-phosphate | cytosol | 4.1.2.13 | - | -
Transketolase | D-Erythrose 4-phosphate + D-Xylulose 5-phosphate <=> D-Fructose 6-phosphate + Glyceraldehyde 3-phosphate | cytosol | 2.2.1.1 | WP_020876980.1 | -
Phosphofructokinase (s7p) | ATP + Sedoheptulose 7-phosphate => ADP + H+ + Sedoheptulose 1,7-bisphosphate | cytosol | 2.7.1.11 | WP_040416274.1 | -

Genes: WP_040416274.1, WP_020877526.1, WP_020875969.1, WP_020875122.1, WP_020876980.1